DNA damage response > homologous recombination repair (HR) > exonuclease (EXO1)
Brassica rapa, MapMan bin assignment (PLAZA 5.0)

Identifier: 14.3.4
Parent bin: DNA damage response > homologous recombination repair (HR)

Genes assigned to this bin (2):
- BraA07t28845Z
- BraA08t34987Z
